Xylan biosynthesis

Organism: Oryza glaberrima
Source: Plant Reactome R-OGL-5654909; GO: xylan biosynthetic process (GO:0045492)

Inferred computationally, by protein orthology, from the curated rice pathway; names of forms and residue numbers follow that pathway's proteins.

Part of: Carbohydrate metabolism

Steps (the source gives no order; links and order are inferred where one step's product is used by another):

1. (1->4)-beta-D-xylan [Golgi lumen]->(1->4)-beta-D-xylan (n+1) [Golgi lumen]
Inputs: (1->4)-beta-D-xylan + UDP-Xyl
Outputs: (1->4)-beta-D-xylan (n+1) + UDP
Takes place in: Golgi lumen
Enzyme or catalyst: glycotransferase family GT43, 1,4-beta-D-xylan synthase activity (EC 2.4.2.24)
Where:
  UDP-Xyl = UDP-alpha-D-xylose(2-)
  (1->4)-beta-D-xylan (n+1) = (1->4)-beta-D-xylan
  glycotransferase family GT43 = any of LOC127772316, LOC127774454, LOC127773533
Leads to: step 2, step 3

2. (1->4)-beta-D-xylan (n+1) [Golgi lumen]->glucuronoxylan [Golgi lumen]
Inputs: (1->4)-beta-D-xylan (n+1) + UDP-GlcA
Outputs: glucuronoxylan + UDP
Takes place in: Golgi lumen
Enzyme or catalyst: ORGLA03G0059800, glucuronoxylan glucuronosyltransferase activity
Where:
  UDP-GlcA = UDP-alpha-D-glucuronate(3-)

3. (1->4)-beta-D-xylan (n+1) [Golgi lumen]->arabinoxylan [Golgi lumen]
Inputs: (1->4)-beta-D-xylan (n+1) + UDP-L-arabinose
Outputs: arabinoxylan + UDP
Takes place in: Golgi lumen
Enzyme or catalyst: LOC127763549, arabinosyltransferase activity

Genes (5): LOC127763549, LOC127772316, LOC127773533, LOC127774454, ORGLA03G0059800